Organism: Harpegnathos saltator. Proteins placed by automatic annotation (unreviewed entries).

Other members. Genes: EAI_16215 (E2BWH7)

Pathway: L-lysine degradation via saccharopine pathway (amino-acid degradation) in Harpegnathos saltator.
